Organism: Manihot esculenta
Source: MapMan bin assignment (MapMan store resource 540)

Genes assigned to this bin (14):
- LOC110604896 (precursor of CEP14)
- LOC110627258 (precursor of CEP9)
- LOC122722149 (precursor of CEP14-like)
- manes.12g100000
- manes.12g100200
- manes.12g100300
- manes.13g126300
- manes.13g126400
- manes.13g126500
- manes.13g126600
- manes.15g096300
- manes.15g184800
- manes.17g001300
- manes.18g033800

MapMan bin: Phytohormone action > signalling peptides > NCRP (non-cysteine-rich-peptide) category > CEP-peptide activity > CEP-precursor polypeptide
Identifier: 11.10.1.3.1
Parent bin: Phytohormone action > signalling peptides > NCRP (non-cysteine-rich-peptide) category > CEP-peptide activity
